One subsystem of 2697499.4 (emmamglass/ProbioticsAndWomensHealth), a genome-scale metabolic model of Dietzia massiliensis: 13 reactions and 17 genes.
The model file names no subsystems; reactions are grouped by the subsystem or pathway that their identifiers have in BiGG, VMH, KEGG or MetaCyc, so a group may be only a fragment of its pathway.
The model names genes by KEGG entries, such as dit:C3V38_08900. These are probably homologs, not this organism's own genes.

- H2O + GTP => Formamidopyrimidine nucleoside triphosphate + H+ in the cytosol. Gtp 8,9-Hydrolase (EC 3.5.4.16), encoded by dit:C3V38_08900 or fmo:C4N19_01830.
- H2O + Formamidopyrimidine nucleoside triphosphate <=> 2,5-Diaminopyrimidine nucleoside triphosphate + Formate + H+ in the cytosol. Formamidopyrimidine Nucleoside Triphosphate Amidohydrolase (EC 3.5.4.16), encoded by dit:C3V38_08900 or fmo:C4N19_01830.
- 2,5-Diaminopyrimidine nucleoside triphosphate <=> 2,5-Diamino-6-(5'-triphosphoryl-3',4'-trihydroxy-2'-oxopentyl)- amino-4-oxopyrimidine in the cytosol. 2,5-Diaminopyrimidine Nucleoside Triphosphate Mutase (EC 3.5.4.16), encoded by dit:C3V38_08900 or fmo:C4N19_01830.
- 2,5-Diamino-6-(5'-triphosphoryl-3',4'-trihydroxy-2'-oxopentyl)- amino-4-oxopyrimidine => H2O + 7,8-Dihydroneopterin 3'-triphosphate in the cytosol. 2-Amino-4-Hydroxy-6-(Erythro-1,2,3-Trihydroxypropyl) Dihydropteridine Triphosphate Hydrolase (EC 3.5.4.16), encoded by dit:C3V38_08900 or fmo:C4N19_01830.
- 7,8-Dihydroneopterin 3'-triphosphate + 3 H2O => Dihydroneopterin + 3 Phosphate + 2 H+ in the cytosol. 2-Amino-4-Hydroxy-6-(Erythro-1,2,3-Trihydroxypropyl) Dihydropteridine Triphosphate Phosphohydrolase (Alkaline Optimum) (EC 3.1.3.1), encoded by llm:llmg_1854 or dit:C3V38_03680 or thk:CCZ27_00965.
- Dihydroneopterin <=> Glycolaldehyde + 6-hydroxymethyl dihydropterin in the cytosol. Dihydroneopterin Aldolase (EC 4.1.2.25), encoded by dlu:A6035_03055.
- 6-hydroxymethyl dihydropterin + ATP <=> 2-Amino-4-hydroxy-6-hydroxymethyl-7-8-dihydropteridinediphosphate + AMP + 2 H+ in the cytosol. 2-amino-4-hydroxy-6-hydroxymethyldihydropteridine diphosphokinase (EC 2.7.6.3), encoded by dit:C3V38_08915.
- ABEE + 2-Amino-4-hydroxy-6-hydroxymethyl-7-8-dihydropteridinediphosphate => PPi + Dihydropteroate in the cytosol. (2-amino-4-hydroxy-7,8-dihydropteridin-6-yl)methyl-diphosphate:4-aminobenzoate 2-amino-4-hydroxydihydropteridine-6-methenyltransferase (EC 2.5.1.15), encoded by dit:C3V38_08905 or dit:C3V38_15765.
- Dihydropteroate + ATP + L-Glutamate => Dihydrofolate + ADP + Phosphate + H+ in the cytosol. 7,8-dihydrofolate synthetase (EC 6.3.2.12, 6.3.2.17), encoded by dlu:A6035_05640.
- ABEE + 6-hydroxymethyl dihydropterin <=> H2O + Dihydropteroate in the cytosol. 2-Amino-4-hydroxy-6-hydroxymethyl-7,8-dihydropteridine:4- (EC 2.5.1.15), encoded by dit:C3V38_08905 or dit:C3V38_15765.
- H2O + GTP => 8-amino-2,12,12-trihydroxy-4,4a,5a,6,9,10,11,11a,12,12a-decahydro-[1,3,2]dioxaphosphinino[4',5':5,6]pyrano[3,2-g]pteridine 2-oxide + PPi + H+ in the cytosol. Molybdenum Cofactor Biosynthesis Protein 1 (EC 4.1.99.18), encoded by psor:RSJ16_11110 or dlu:A6035_01365 or mtuh:I917_06110.
- L-Glutamine + Chorismate <=> L-Glutamate + ADC in the cytosol. Aminodeoxychorismate Synthase (EC 2.6.1.85), encoded by dit:C3V38_06605 or rha:RHA1_ro06665 or dit:C3V38_00990.
- ADC => Pyruvate + H+ + ABEE in the cytosol. Aminodeoxychorismate Lyase (EC 4.1.3.38), encoded by dlu:A6035_03925.

Genes: dlu:A6035_05640, llm:llmg_1854, dit:C3V38_03680, thk:CCZ27_00965, dit:C3V38_08915, dlu:A6035_03055, dit:C3V38_08900, fmo:C4N19_01830, dit:C3V38_08905, dit:C3V38_15765, dlu:A6035_03925, psor:RSJ16_11110, dlu:A6035_01365, mtuh:I917_06110, dit:C3V38_06605, rha:RHA1_ro06665, dit:C3V38_00990

Subsystem: Folate biosynthesis